Phosphatidylethanolamine biosynthesis in Glarea lozoyensis ATCC 20868

Class: Phospholipid metabolism. Proteins placed by automatic annotation (unreviewed entries).

Sub-pathway: phosphatidylethanolamine from CDP-diacylglycerol
Step 1 of 2: CDP-diacylglycerol--serine O-phosphatidyltransferase (EC 2.7.8.8). Genes: GLAREA_12410 (S3D3B7)
  a CDP-1,2-diacyl-sn-glycerol + L-serine = a 1,2-diacyl-sn-glycero-3-phospho-L-serine + CMP + H(+) [RHEA:16913]
Step 2 of 2: phosphatidylserine decarboxylase (EC 4.1.1.65). Genes: PSD2 (GLAREA_03155, S3CNF0), PSD1 (GLAREA_05513, S3DEJ1)
  a 1,2-diacyl-sn-glycero-3-phospho-L-serine + H(+) = a 1,2-diacyl-sn-glycero-3-phosphoethanolamine + CO2 [RHEA:20828]

Not placed at a step:
Other members. Genes: GLAREA_10191 (S3D7L9), GLAREA_03563 (S3DF36)
